One subsystem of 2315333.3 (emmamglass/ProbioticsAndWomensHealth), a genome-scale metabolic model of Helicobacter labetoulli: 4 reactions and 5 genes.
The model file names no subsystems; reactions are grouped by the subsystem or pathway that their identifiers have in BiGG, VMH, KEGG or MetaCyc, so a group may be only a fragment of its pathway.
Identifiers like sele:ADJ74_02420 are KEGG genes, often of other species, which seem to stand in for this genome's matching genes.

1. Phosphatidylglycerol:Membrane-Derived-Oligosaccharide-D-Glucose Glycerophosphotransferase, EC 2.7.8.20
   Diglucosyl-diacylglycerol + Phosphatidylglycerol <-> Glycerophosphoglycoglycerolipid + 1,2-Diacyl-sn-glycerol  (cytosol)
   Genes: sele:ADJ74_02420 or fgl:EM308_09580 or pom:MED152_04280

2. ATP:1,2-diacylglycerol 3-phosphotransferase, EC 2.7.1.107
   ATP + 1,2-Diacyl-sn-glycerol <-> ADP + H+ + 1,2-diacyl-sn-glycerol 3-phosphate  (cytosol)
   Genes: hcp:HCN_0598

3. Monoacylglycerol Acylhydrolase, EC 3.1.1.23, 3.1.1.79
   Glyceride + H2O <-> Carboxylic acid + H+ + Glycerol  (cytosol)
   Genes: req:REQ_42200

4. ATP:glycerol 3-phosphotransferase, EC 2.7.1.30
   ATP + Glycerol <-> ADP + H+ + Glycerol-3-phosphate  (cytosol)

Subsystem: Glycerolipid metabolism